Exchange and demand reactions in Paracoccus aminophilus JCM 7686
Subsystem of EMBL GEMs Paracoccus aminophilus JCM 7686, a genome-scale metabolic model of Paracoccus aminophilus JCM 7686. It holds 147 reactions.

Boundary reactions, extracellular space, both ways: D-Glucose; H2O; 2',3'-Cyclic AMP; 2',3'-Cyclic CMP; 2',3'-Cyclic GMP; 2',3'-Cyclic UMP; H+; 2-Phosphoglycolate; L-Leucine; 3'-AMP; 3'-cmp; 3'-GMP; 3-Methylbutanoic acid; 3'-UMP; 4-Hydroxybenzoate; Chloride; Acetaldehyde; Acetate; Choline; Phosphate; Ammonium; Adenine; D-Alanyl-D-alanine; L-Asparagine; D-Alanine; L-Glutamine; Glycine; L-Arginine; Cys-Gly; N-Acetyl-D-glucosamine(anhydrous)N-Acetylmuramic acid; D Arabinose; Fe3+; L-Lysine; Ornithine; Arsenite; Arsenate; Potassium; L-Proline; Methanol; Butanesulfonate; Butanesulfonate; Butyrate (n-C4:0); Benzoate; Calcium; 1,5-Diaminopentane; Choline sulfate; Citrate; Magnesium; Mn2+; Co2+; Zinc; Succinate; Formate; Oxalate; CO2; Cu2+; O2; L-Glutamate; Cytidine; Diacetyl; Decanoate (n-C10:0); 2-Dehydro-3-deoxy-D-gluconate; D-Lactate; D-Galacturonate; Ethanolamine; Ethanesulfonate; Ethanesulfonate; Ethanol; H2; Fe2+; Enterochelin; Fe-enterobactin; D-Fructose; Sn-Glycero-3-phosphocholine; Sn-Glycero-3-phospho-1-inositol; Glycerophosphoserine; Beta D-Galactose; D-Galactonate; D-Galactarate; D-Gluconate; D-Glucuronate; Glycerol 3-phosphate; Glycine betaine; Glycerol 2-phosphate; Glycolate; Glycerol; Guanine; Hydrogen sulfide; 3-hydroxycinnamic acid; Hexanesulfonate; L-Histidine; 4-Hydroxyphenylacetate; 3-(3-hydroxy-phenyl)propionate; Hypoxanthine; Taurine; Isobutyrate; L-Isoleucine; Myo-Inositol; Isethionic acid; Isethionate; KDO(2)-lipid IV(A); L-Lactate; Maltoheptaose; L-Methionine; Molybdate; Methanesulfonate; Nitrite; Nitrate; Nitric oxide; Undecaprenyl diphosphate galactose-rhamnose-mannose-abequose-acetyl; Octanoate (n-C8:0); Phenylacetic acid; Phthiocerol dimycocerosate A (Mtb); Propionate (n-C3:0); L-Prolinylglycine; Putrescine; Pyridoxine; Pyruvate; Sulfate; Urate; L-Valine; Ribitol; Spermidine; Urea; D-Ribose; Salmochelin-S4-Fe-III; Salmochelin-S4; Shikimate; Sulfite; Sulfur; Sulfoacetate; Sulfoacetate; Toluene; Trehalose; Thiosulfate; Uracil; Vanillate; Xanthine; D-Xylose.
Boundary reactions, cytosol, leaves the system: 2-Octaprenyl-6-hydroxyphenol; P-Cresol; 4-Hydroxy-benzyl alcohol; 5'-deoxyribose; Bis-molybdopterin guanine dinucleotide; Heme O; Lipoate (protein bound); Siroheme.